Organism: Solanum tuberosum
Source: MapMan bin assignment (PLAZA 5.0)

Genes assigned to this bin (2):
- LOC102581342 (proteasome subunit alpha type-3-like)
- LOC102600015 (proteasome subunit alpha type-3)

MapMan bin: Protein homeostasis > ubiquitin-proteasome system > 26S proteasome > 20S core particle > alpha-type components > component alpha type-7
Identifier: 19.2.5.1.1.7
Parent bin: Protein homeostasis > ubiquitin-proteasome system > 26S proteasome > 20S core particle > alpha-type components
